A KEGG organism pathway
Organism: Paucibacter sediminis (Prokaryotes > Bacteria > Betaproteobacteria > Roseateles)
Derived from the reference map by orthology, which does not show that the pathway is active here.
Only part of this genome's gene assignments is listed here.

## Reactions
  D-Galactonate => 2-Dehydro-3-deoxy-D-galactonate. D-Galactonate <=> 2-Dehydro-3-deoxy-D-galactonate + H2O (R03033, EC 4.2.1.6). Catalysed by galactonate dehydratase: dgoD (PFX98_11725).
  D-Tagatose 1,6-bisphosphate <=> Glycerone phosphate + D-Glyceraldehyde 3-phosphate (R01069, EC 4.1.2.40). Catalysed by D-tagatose-1,6-bisphosphate aldolase subunit GatZ/KbaZ: PFX98_00455.
  D-Glucose 1-phosphate <=> UDP-glucose. UTP + D-Glucose 1-phosphate <=> Diphosphate + UDP-glucose (R00289, EC 2.7.7.9). Catalysed by UTP--glucose-1-phosphate uridylyltransferase: galU (PFX98_18265).

The pathway described above: Galactose metabolism - Paucibacter sediminis
KEGG pathway pais00052
Class: Metabolism > Carbohydrate metabolism

## Modules complete in this genome
  Galactonate degradation, De Ley-Doudoroff pathway, galactonate => glycerate-3P (M00552)
